# Protein export - Cryptococcus bacillisporus
KEGG pathway cbas03060
Organism: Cryptococcus bacillisporus (Eukaryotes > Fungi > Basidiomycetes > Tremellomycetes)
The steps and any description are KEGG's general ones. This genome's genes are matched to them by orthology.
Class: Genetic Information Processing > Folding, sorting and degradation

[Genes]
I312_105273 (91985318): arsenite/tail-anchored protein-transporting ATPase [K01551; EC 7.3.2.7, 7.3.-.-]
I312_100789 (91980837): signal recognition particle subunit SRP14 [K03104]
I312_103423 (91983468): signal recognition particle subunit SRP19 [K03105]
I312_104534 (91984579): signal recognition particle subunit SRP54 [K03106; EC 3.6.5.4]
I312_106712 (91986755): signal recognition particle subunit SRP68 [K03107]
I312_102861 (91982907): signal recognition particle subunit SRP72 [K03108]
I312_103854 (91983899): signal recognition particle subunit SRP9 [K03109]
I312_104454 (91984499): YidC/Oxa1 family membrane protein insertase [K03217]
I312_102442 (91982489): protein transport protein SEC61 subunit gamma and related proteins [K07342]
I312_106551 (91986594): protein transport protein SEC61 subunit beta [K09481]
I312_106455 (91986498): endoplasmic reticulum chaperone BiP [K09490; EC 5.6.1.10]
I312_102236 (91982284): translocation protein SEC63 [K09540]
I312_102174 (91982222): mitochondrial inner membrane protease subunit 1 [K09647; EC 3.4.21.-]
I312_101464 (91981512): mitochondrial inner membrane protease subunit 2 [K09648; EC 3.4.21.-]
I312_106162 (91986205): protein transport protein SEC61 subunit alpha [K10956]
I312_106173 (91986216): translocation protein SEC62 [K12275]
I312_102798 (91982844): signal peptidase complex subunit 1 [K12946; EC 3.4.-.-]
I312_104859 (91984904): signal peptidase complex subunit 2 [K12947; EC 3.4.-.-]
I312_106454 (91986497): signal peptidase complex subunit 3 [K12948; EC 3.4.-.-]
I312_100045 (91980093): signal peptidase I [K13280; EC 3.4.21.89]
I312_101986 (91982034): signal recognition particle receptor subunit alpha [K13431]
I312_102673 (91982720): small glutamine-rich tetratricopeptide repeat-containing protein alpha [K16365]
I312_101047 (91981095): Golgi to ER traffic protein 4 [K23387]
I312_101584 (91981632): SRP-independent targeting protein 2 [K27164]
I312_102068 (91982116): SRP-independent targeting protein 3 [K27165]
